Path2Models BMID000000141148: Pentose phosphate pathway
Organism: Thermococcus sibiricus (strain MM 739 / DSM 12597)
19 reactions and 33 genes.
The model assigns no subsystems; reactions are grouped by the KEGG pathway of their KEGG reaction, so a group may be only a fragment of its pathway. Arrows are two-way because the pipeline did not curate directions.

- D-fructofuranose 1,6-bisphosphate(4-) ⇌ D-glyceraldehyde 3-phosphate + glycerone phosphate in the intracellular. D-fructose-1,6-bisphosphate D-glyceraldehyde-3-phosphate-lyase (glycerone-phosphate-forming) (EC 4.1.2.13), encoded by fba [TSIB_0230] or fbp [TSIB_1687] or MetaCyc_GHMS_225_MONOMER or MetaCyc_GHMS_236_MONOMER.
- H2O + NADP(+) + D-glyceraldehyde 3-phosphate ⇌ 2 H(+) + 3-phospho-D-glycerate + NADPH in the intracellular. D-glyceraldehyde 3-phosphate:NADP+ oxidoreductase (EC 1.2.1.9), encoded by gapN [TSIB_1868] or for [TSIB_0476] or TSIB_RS04905 [TSIB_1009] or TSIB_RS05510 [TSIB_1133] or TSIB_RS07885 [TSIB_1619] or gor [TSIB_1686] or MetaCyc_GHMS_1913_MONOMER.
- D-glyceraldehyde 3-phosphate + acetaldehyde ⇌ 2-deoxy-D-ribofuranose 5-phosphate(2-) in the intracellular. 2-deoxy-D-ribose-5-phosphate acetaldehyde-lyase (D-glyceraldehyde-3-phosphate-forming) (EC 4.1.2.4), encoded by deoC [TSIB_1148] or MetaCyc_GHMS_1179_MONOMER.
- H(+) + 2-deoxy-D-ribofuranose 5-phosphate(2-) + ADP ⇌ ATP + Deoxyribose in the intracellular. R02750 (EC 2.7.1.15), encoded by TSIB_RS06640 [TSIB_1368].
- sedoheptulose 7-phosphate(2-) + D-glyceraldehyde 3-phosphate ⇌ D-xylulose 5-phosphate(2-) + D-ribose 5-phosphate in the intracellular. Sedoheptulose-7-phosphate:D-glyceraldehyde-3-phosphate glycolaldehyde transferase (EC 2.2.1.1), encoded by TSIB_RS07810 [TSIB_1604] or MetaCyc_GHMS_1647_MONOMER.
- H(+) + AMP + 5-phosphoribosyl diphosphate ⇌ ATP + D-ribose 5-phosphate in the intracellular. ATP:D-ribose-5-phosphate diphosphotransferase (EC 2.7.6.1), encoded by TSIB_RS00555 [TSIB_0113] or MetaCyc_GHMS_115_MONOMER.
- H(+) + ADP + D-ribose 5-phosphate ⇌ ATP + beta-D-ribose in the intracellular. ATP:D-ribose 5-phosphotransferase (EC 2.7.1.15), encoded by TSIB_RS06640 [TSIB_1368].
- D-ribulose 5-phosphate(2-) ⇌ D-ribose 5-phosphate in the intracellular. D-ribose-5-phosphate aldose-ketose-isomerase (EC 5.3.1.20, 5.3.1.6), encoded by rpiA [TSIB_0900] or MetaCyc_GHMS_926_MONOMER.
- alpha-D-ribose 1-phosphate(2-) ⇌ D-ribose 5-phosphate in the intracellular. D-Ribose 1,5-phosphomutase (EC 5.4.2.2, 5.4.2.7), encoded by glmM [TSIB_0248].
- D-xylulose 5-phosphate(2-) + D-erythrose 4-phosphate(2-) ⇌ D-glyceraldehyde 3-phosphate + beta-D-fructofuranose 6-phosphate(2-) in the intracellular. D-Fructose 6-phosphate:D-glyceraldehyde-3-phosphate glycolaldehyde transferase (EC 2.2.1.1), encoded by TSIB_RS07810 [TSIB_1604] or MetaCyc_GHMS_1647_MONOMER.
- H2O + D-fructofuranose 1,6-bisphosphate(4-) ⇌ beta-D-fructofuranose 6-phosphate(2-) + phosphate in the intracellular. D-Fructose-1,6-bisphosphate 1-phosphohydrolase (EC 3.1.3.11), encoded by fbp [TSIB_1687] or TSIB_RS01230 [TSIB_0252] or pfkC [TSIB_1220] or MetaCyc_GHMS_746_MONOMER or MetaCyc_GHMS_1730_MONOMER.
- beta-D-fructofuranose 6-phosphate(2-) ⇌ alpha-D-glucose 6-phosphate(2-) in the intracellular. alpha-D-Glucose 6-phosphate ketol-isomerase (EC 5.3.1.9), encoded by pgiA [TSIB_0813] or MetaCyc_GHMS_837_MONOMER.
- alpha-D-glucose 6-phosphate(2-) ⇌ beta-D-glucose 6-phosphate(2-) in the intracellular. alpha-D-Glucose 6-phosphate ketol-isomerase (EC 5.1.3.15, 5.3.1.9), encoded by pgiA [TSIB_0813].
- H(+) + AMP + D-fructofuranose 1,6-bisphosphate(4-) ⇌ ADP + beta-D-fructofuranose 6-phosphate(2-) in the intracellular. ADP:D-fructose-6-phosphate 1-phosphotransferase (EC 2.7.1.146), encoded by TSIB_RS01230 [TSIB_0252] or pfkC [TSIB_1220] or fbp [TSIB_1687] or MetaCyc_GHMS_1251_MONOMER.
- beta-D-fructofuranose 6-phosphate(2-) ⇌ D-arabino-hex-3-ulose 6-phosphate(2-) in the intracellular. D-arabino-hex-3-ulose-6-phosphate isomerase (EC 5.3.1.27), encoded by hxlAB [TSIB_0428].
- D-ribulose 5-phosphate(2-) + formaldehyde ⇌ D-arabino-hex-3-ulose 6-phosphate(2-) in the intracellular. D-arabino-hex-3-ulose-6-phosphate formaldehyde-lyase (D-ribulose-5-phosphate-forming) (EC 4.1.2.-, 4.1.2.43), encoded by hxlAB [TSIB_0428] or MetaCyc_GHMS_447_MONOMER.
- H(+) + D-fructofuranose 1,6-bisphosphate(4-) + ADP ⇌ ATP + beta-D-fructofuranose 6-phosphate(2-) in the intracellular. ATP:D-fructose-6-phosphate 1-phosphotransferase (EC 2.7.1.11), encoded by TSIB_RS01230 [TSIB_0252] or pfkC [TSIB_1220] or fbp [TSIB_1687].
- H(+) + 2-phospho-D-glycerate + ADP ⇌ D-glycerate + ATP in the intracellular. ATP:(R)-glycerate 2-phosphotransferase (EC 2.7.1.165, 2.7.1.31), encoded by TSIB_RS07815 [TSIB_1605] or MetaCyc_GHMS_164_MONOMER or MetaCyc_GHMS_1648_MONOMER.
- H(+) + reduced ferredoxin + D-glycerate ⇌ oxidized ferredoxin + H2O + D-glyceraldehyde in the intracellular. glyceraldehyde ferredoxin oxidoreductase (EC 1.2.7.5), encoded by for [TSIB_0476] or TSIB_RS04905 [TSIB_1009] or TSIB_RS05510 [TSIB_1133] or TSIB_RS07885 [TSIB_1619].

Genes: fba, fbp, MetaCyc_GHMS_225_MONOMER, MetaCyc_GHMS_236_MONOMER, TSIB_RS01230, pfkC, MetaCyc_GHMS_746_MONOMER, MetaCyc_GHMS_1730_MONOMER, pgiA, MetaCyc_GHMS_837_MONOMER, gapN, for, TSIB_RS04905, TSIB_RS05510, TSIB_RS07885, gor, MetaCyc_GHMS_1913_MONOMER, MetaCyc_GHMS_1251_MONOMER, TSIB_RS06640, deoC, MetaCyc_GHMS_1179_MONOMER, TSIB_RS00555, MetaCyc_GHMS_115_MONOMER, TSIB_RS07810, MetaCyc_GHMS_1647_MONOMER, rpiA, MetaCyc_GHMS_926_MONOMER, glmM, TSIB_RS07815, MetaCyc_GHMS_164_MONOMER, MetaCyc_GHMS_1648_MONOMER, hxlAB, MetaCyc_GHMS_447_MONOMER